Anaplerotic Reactions in Thorsellia anophelis DSM 18579
Subsystem of EMBL GEMs Thorsellia anophelis DSM 18579, a genome-scale metabolic model of Thorsellia anophelis DSM 18579. It holds 5 reactions and 5 genes.
The model file names no subsystems; reactions are grouped by the subsystem or pathway that their identifiers have in BiGG, VMH, KEGG or MetaCyc, so a group may be only a fragment of its pathway.

reaction | equation | compartment | EC | gene rule | PMID
ME2: Malic enzyme (NADP) | L-Malate + NADP+ -> CO2 + NADPH + Pyruvate | cytosol | 1.1.1.40 | WP_093318041.1 | -
PPA: Inorganic diphosphatase | H2O + Diphosphate -> H+ + 2 Phosphate | cytosol | 3.6.1.1 | WP_093320632.1 or WP_093321515.1 | -
PPA2: Inorganic triphosphatase | H2O + Inorganic triphosphate -> H+ + Phosphate + Diphosphate | cytosol | 3.6.1.25 | WP_093321515.1 | -
PPC: Phosphoenolpyruvate carboxylase | CO2 + H2O + Phosphoenolpyruvate -> H+ + Oxaloacetate + Phosphate | cytosol | 4.1.1.31 | WP_093317522.1 | -
PPCK: Phosphoenolpyruvate carboxykinase | ATP + Oxaloacetate -> ADP + CO2 + Phosphoenolpyruvate | cytosol | 4.1.1.49 | WP_093316572.1 | -